L-tryptophan degradation via kynurenine pathway in Rheinheimera riviphila

Class: Amino-acid degradation. Proteins placed by automatic annotation (unreviewed entries).

Sub-pathway: L-kynurenine from L-tryptophan
Step 1 of 2: tryptophan 2,3-dioxygenase (EC 1.13.11.11). Genes: kynA (EOE67_05480, A0A437R168)
  L-tryptophan + O2 = N-formyl-L-kynurenine [RHEA:24536]
